# Glycolysis / Gluconeogenesis - Nostoc edaphicum
KEGG pathway ned00010
Organism: Nostoc edaphicum (Prokaryotes > Bacteria > Cyanobacteriota > Nostoc)
Projected from a reference pathway through KEGG orthologs, so not all of it need apply to this organism.
Class: Metabolism > Carbohydrate metabolism

Glycolysis is the process of converting glucose into pyruvate and generating small amounts of ATP (energy) and NADH (reducing power). It is a central pathway that produces important precursor metabolites: six-carbon compounds of glucose-6P and fructose-6P and three-carbon compounds of glycerone-P, glyceraldehyde-3P, glycerate-3P, phosphoenolpyruvate, and pyruvate. Acetyl-CoA, another important precursor metabolite, is produced by oxidative decarboxylation of pyruvate. When the enzyme genes of this pathway are examined in completely sequenced genomes, the reaction steps of three-carbon compounds from glycerone-P to pyruvate form a conserved core module, which is found in almost all organisms and which sometimes contains operon structures in bacterial genomes. Gluconeogenesis is a synthesis pathway of glucose from noncarbohydrate precursors. It is essentially a reversal of glycolysis with minor variations of alternative paths.

[Glycolysis (Embden-Meyerhof pathway), glucose => pyruvate (module M00001, complete in this genome)]
1) alpha-D-Glucose => alpha-D-Glucose 6-phosphate. ATP + alpha-D-Glucose <=> ADP + alpha-D-Glucose 6-phosphate (R01786, EC 2.7.1.2). Catalysed by glucokinase: HUN01_16895; glucokinase: HUN01_03445, HUN01_04975. Alternatively: Polyphosphate + alpha-D-Glucose <=> Polyphosphate + alpha-D-Glucose 6-phosphate (R02189, EC 2.7.1.63). Catalysed by polyphosphate glucokinase: HUN01_05910.
2) alpha-D-Glucose 6-phosphate <=> D-Fructose 6-phosphate (R13199, EC 5.3.1.9). Catalysed by glucose-6-phosphate isomerase: HUN01_14590.
3) D-Fructose 6-phosphate => D-Fructose 1,6-bisphosphate. ATP + D-Fructose 6-phosphate <=> ADP + D-Fructose 1,6-bisphosphate (R00756, EC 2.7.1.11). Catalysed by ATP-dependent phosphofructokinase / diphosphate-dependent phosphofructokinase: HUN01_22430.
4) D-Fructose 1,6-bisphosphate <=> Glycerone phosphate + D-Glyceraldehyde 3-phosphate (R01068, EC 4.1.2.13). Catalysed by fructose-bisphosphate aldolase, class II: fba (HUN01_16195); fructose-bisphosphate aldolase, class I: HUN01_34235.
5) Glycerone phosphate <=> D-Glyceraldehyde 3-phosphate. D-Glyceraldehyde 3-phosphate <=> Glycerone phosphate (R01015, EC 5.3.1.1). Catalysed by triosephosphate isomerase (TIM): HUN01_26105.
6) D-Glyceraldehyde 3-phosphate <=> 3-Phospho-D-glyceroyl phosphate. D-Glyceraldehyde 3-phosphate + Orthophosphate + NAD+ <=> 3-Phospho-D-glyceroyl phosphate + NADH + H+ (R01061, EC 1.2.1.12, 1.2.1.59). Catalysed by glyceraldehyde 3-phosphate dehydrogenase (phosphorylating): gap (HUN01_12545); glyceraldehyde-3-phosphate dehydrogenase (NAD(P)+) (phosphorylating): HUN01_22660. Alternatively: D-Glyceraldehyde 3-phosphate + Orthophosphate + NADP+ <=> 3-Phospho-D-glyceroyl phosphate + NADPH + H+ (R01063, EC 1.2.1.59). Catalysed by glyceraldehyde-3-phosphate dehydrogenase (NAD(P)+) (phosphorylating): HUN01_22660.
7) 3-Phospho-D-glyceroyl phosphate <=> 3-Phospho-D-glycerate. ATP + 3-Phospho-D-glycerate <=> ADP + 3-Phospho-D-glyceroyl phosphate (R01512, EC 2.7.2.3). Catalysed by phosphoglycerate kinase: HUN01_27045.
8) 3-Phospho-D-glycerate <=> 2-Phospho-D-glycerate. 2-Phospho-D-glycerate <=> 3-Phospho-D-glycerate (R01518, EC 5.4.2.12). Catalysed by 2,3-bisphosphoglycerate-independent phosphoglycerate mutase: HUN01_26595.
9) 2-Phospho-D-glycerate <=> Phosphoenolpyruvate. 2-Phospho-D-glycerate <=> Phosphoenolpyruvate + H2O (R00658, EC 4.2.1.11). Catalysed by enolase 1/2/3: eno (HUN01_20645).
10) Phosphoenolpyruvate => Pyruvate. ATP + Pyruvate <=> ADP + Phosphoenolpyruvate (R00200, EC 2.7.1.40). Catalysed by pyruvate kinase: pyk (HUN01_05535), pyk (HUN01_12550).

[Pyruvate oxidation, pyruvate => acetyl-CoA (module M00307, complete in this genome)]
1) Pyruvate + Thiamin diphosphate => 2-(alpha-Hydroxyethyl)thiamine diphosphate. Pyruvate + Thiamin diphosphate <=> 2-(alpha-Hydroxyethyl)thiamine diphosphate + CO2 (R00014, EC 1.2.4.1). Catalysed by pyruvate dehydrogenase E1 component subunit alpha: pdhA (HUN01_15970); pyruvate dehydrogenase E1 component subunit beta: HUN01_14980.
2) 2-(alpha-Hydroxyethyl)thiamine diphosphate + Enzyme N6-(lipoyl)lysine <=> [Dihydrolipoyllysine-residue acetyltransferase] S-acetyldihydrolipoyllysine + Thiamin diphosphate (R03270, EC 1.2.4.1). Catalysed by pyruvate dehydrogenase E1 component subunit alpha: pdhA; pyruvate dehydrogenase E1 component subunit beta: HUN01_14980.
3) [Dihydrolipoyllysine-residue acetyltransferase] S-acetyldihydrolipoyllysine <=> Acetyl-CoA + Enzyme N6-(dihydrolipoyl)lysine. Acetyl-CoA + Enzyme N6-(dihydrolipoyl)lysine <=> CoA + [Dihydrolipoyllysine-residue acetyltransferase] S-acetyldihydrolipoyllysine (R02569, EC 2.3.1.12). Catalysed by pyruvate dehydrogenase E2 component (dihydrolipoyllysine-residue acetyltransferase): HUN01_20265.
Alternative to steps 1-3: Pyruvate => Acetyl-CoA. Pyruvate + CoA + NAD+ <=> Acetyl-CoA + CO2 + NADH + H+ (R00209, EC 1.2.1.104). Catalysed by pyruvate dehydrogenase E1 component subunit alpha: pdhA; pyruvate dehydrogenase E1 component subunit beta: HUN01_14980; dihydrolipoyl dehydrogenase: lpdA (HUN01_24630); pyruvate dehydrogenase E2 component (dihydrolipoyllysine-residue acetyltransferase): HUN01_20265. Alternatively: 2 Reduced ferredoxin + Acetyl-CoA + CO2 + 2 H+ <=> 2 Oxidized ferredoxin + Pyruvate + CoA (R01196, EC 1.2.7.1). Catalysed by pyruvate-ferredoxin/flavodoxin oxidoreductase: nifJ (HUN01_04715). Alternatively: Pyruvate + CoA + Oxidized flavodoxin <=> Acetyl-CoA + CO2 + Reduced flavodoxin (R10866, EC 1.2.8.1). Catalysed by pyruvate-ferredoxin/flavodoxin oxidoreductase: nifJ.
4) Enzyme N6-(dihydrolipoyl)lysine <=> Enzyme N6-(lipoyl)lysine. Enzyme N6-(dihydrolipoyl)lysine + NAD+ <=> Enzyme N6-(lipoyl)lysine + NADH + H+ (R07618, EC 1.8.1.4). Catalysed by dihydrolipoyl dehydrogenase: lpdA.

[Further reactions]
D-Fructose 1,6-bisphosphate => D-Fructose 6-phosphate. D-Fructose 1,6-bisphosphate + H2O <=> D-Fructose 6-phosphate + Orthophosphate (R00762, EC 3.1.3.11). Catalysed by fructose-1,6-bisphosphatase I: fbp (HUN01_10230); fructose-1,6-bisphosphatase II / sedoheptulose-1,7-bisphosphatase: glpX (HUN01_14640).
beta-D-Glucose => beta-D-Glucose 6-phosphate. ATP + beta-D-Glucose <=> ADP + beta-D-Glucose 6-phosphate (R01600, EC 2.7.1.2). Catalysed by glucokinase: HUN01_16895; glucokinase: HUN01_03445, HUN01_04975.
beta-D-Glucose => beta-D-Glucose 6-phosphate. Polyphosphate + beta-D-Glucose <=> Polyphosphate + beta-D-Glucose 6-phosphate (R02187, EC 2.7.1.63). Catalysed by polyphosphate glucokinase: HUN01_05910.
alpha-D-Glucose 6-phosphate <=> beta-D-Glucose 6-phosphate (R02739, EC 5.3.1.9). Catalysed by glucose-6-phosphate isomerase: HUN01_14590.
alpha-D-Glucose 6-phosphate <=> beta-D-Fructose 6-phosphate (R02740, EC 5.3.1.9). Catalysed by glucose-6-phosphate isomerase: HUN01_14590.
D-Fructose 6-phosphate <=> D-Fructose 1,6-bisphosphate. Diphosphate + D-Fructose 6-phosphate <=> Orthophosphate + D-Fructose 1,6-bisphosphate (R00764, EC 2.7.1.90). Catalysed by ATP-dependent phosphofructokinase / diphosphate-dependent phosphofructokinase: HUN01_22430.
Pyruvate <=> Phosphoenolpyruvate. ATP + Pyruvate + H2O <=> AMP + Phosphoenolpyruvate + Orthophosphate (R00199, EC 2.7.9.2). Catalysed by pyruvate, water dikinase: HUN01_07375, ppsA (HUN01_17515), HUN01_30960.
Acetate => Acetyl-CoA. ATP + Acetate + CoA <=> AMP + Diphosphate + Acetyl-CoA (R00235, EC 6.2.1.1). Catalysed by acetyl-CoA synthetase: acs (HUN01_31435).
Acetaldehyde <=> Acetate. Acetaldehyde + NAD+ + H2O <=> Acetate + NADH + H+ (R00710, EC 1.2.1.3). Catalysed by aldehyde dehydrogenase (NAD+): HUN01_21385, HUN01_21590, HUN01_32995.
(S)-Lactate <=> Pyruvate. (S)-Lactate + NAD+ <=> Pyruvate + NADH + H+ (R00703, EC 1.1.1.27). Catalysed by L-lactate dehydrogenase: HUN01_21615.
Ethanol <=> Acetaldehyde. Ethanol + NAD+ <=> Acetaldehyde + NADH + H+ (R00754, EC 1.1.1.1). Catalysed by S-(hydroxymethyl)glutathione dehydrogenase / alcohol dehydrogenase: HUN01_32120.

[Compounds on the reference map, across all species]
Pyruvate; Acetyl-CoA; D-Glucose; Acetate; Oxaloacetate; Thiamin diphosphate; Phosphoenolpyruvate; Acetaldehyde; D-Fructose 6-phosphate; D-Glucose 1-phosphate; Glycerone phosphate; D-Glyceraldehyde 3-phosphate; (S)-Lactate; 3-Phospho-D-glycerate; beta-D-Glucose; 3-Phospho-D-glyceroyl phosphate; alpha-D-Glucose; D-Fructose 1,6-bisphosphate; Ethanol; 2-Phospho-D-glycerate; alpha-D-Glucose 6-phosphate; 2,3-Bisphospho-D-glycerate; beta-D-Glucose 6-phosphate; Salicin; 2-(alpha-Hydroxyethyl)thiamine diphosphate; Arbutin; Arbutin 6-phosphate; Salicin 6-phosphate; Enzyme N6-(lipoyl)lysine; Enzyme N6-(dihydrolipoyl)lysine; [Dihydrolipoyllysine-residue acetyltransferase] S-acetyldihydrolipoyllysine

[Modules complete in this genome]
Glycolysis, core module involving three-carbon compounds (M00002)
Glycolysis (Embden-Meyerhof pathway), glucose => pyruvate (M00001)
Pyruvate oxidation, pyruvate => acetyl-CoA (M00307)

[Related pathways]
Citrate cycle (TCA cycle); Pentose phosphate pathway; Starch and sucrose metabolism; Pyruvate metabolism; Propanoate metabolism; Carbon fixation by Calvin cycle
